Predicted complex AGAP3-ARHGAP22-ATF1
Organism: Homo sapiens
Complex Portal accession: CPX-10851

Components:
- ATF1 (Cyclic AMP-dependent transcription factor ATF-1, UniProt P18846)
- ARHGAP22 (Rho GTPase-activating protein 22, UniProt Q7Z5H3)
- AGAP3 (Arf-GAP with GTPase, ANK repeat and PH domain-containing protein 3, UniProt Q96P47)

hu.MAP: huMAP3_11060.1
Evidence: machine learning method evidence used in automatic assertion (ECO:0008004)